Organism: Saccharobesus litoralis CCB-QB4, genome GCF_003063625.1 (Gammaproteobacteria); 7 of 8 orthologous groups of one pathway present.

- UbiE, Ubiquinone/menaquinone biosynthesis C-methylase UbiE/MenG (COG2226): C2869_RS10450 (WP_108602880.1, 260 aa), C2869_RS12025 (WP_228710658.1, 284 aa), C2869_RS12670 (WP_108603286.1, 242 aa), C2869_RS14440 (WP_108603610.1, 270 aa), C2869_RS15700 (WP_108603847.1, 288 aa), C2869_RS16015 (WP_108603903.1, 246 aa)
- CypX, Cytochrome P450 (COG2124; EC 1.14.14.46): C2869_RS03935 (WP_108601712.1, 385 aa), C2869_RS04515 (WP_108601820.1, 443 aa)
  a C2-C8-saturated long-chain fatty acyl-[ACP] + 2 reduced [flavodoxin] + 3 O2 = 6-carboxyhexanoyl-[ACP] + a fatty aldehyde + 2 oxidized [flavodoxin] + 3 H2O + 3 H(+)
- BioF, 7-keto-8-aminopelargonate synthetase (COG0156; EC 2.3.1.47): C2869_RS04265 (WP_108601774.1, 427 aa), C2869_RS14435 (WP_108603609.1, 387 aa)
  6-carboxyhexanoyl-[ACP] + L-alanine + H(+) = (8S)-8-amino-7-oxononanoate + holo-[ACP] + CO2
- BioA, Adenosylmethionine-8-amino-7-oxononanoate aminotransferase (COG0161; EC 2.6.1.62): C2869_RS14425 (WP_108603607.1, 424 aa)
  (8S)-8-amino-7-oxononanoate + S-adenosyl-L-methionine = S-adenosyl-4-methylsulfanyl-2-oxobutanoate + (7R,8S)-7,8-diammoniononanoate
- BioD, Dethiobiotin synthetase (COG0132; EC 6.3.3.3): C2869_RS14445 (WP_108603611.1, 225 aa)
  (7R,8S)-7,8-diammoniononanoate + CO2 + ATP = (4R,5S)-dethiobiotin + ADP + phosphate + 3 H(+)
- BioB, Biotin synthase (COG0502; EC 2.8.1.6): C2869_RS14430 (WP_108603608.1, 346 aa)
  (4R,5S)-dethiobiotin + (sulfur carrier)-SH + 2 reduced [2Fe-2S]-[ferredoxin] + 2 S-adenosyl-L-methionine = (sulfur carrier)-H + biotin + 2 5'-deoxyadenosine + 2 L-methionine + 2 oxidized [2Fe-2S]-[ferredoxin]
- BirA2, Biotin-protein ligase (COG0340; EC 6.3.4.15): C2869_RS09835 (WP_108602770.1, 330 aa)
  biotin + L-lysyl-[protein] + ATP = N(6)-biotinyl-L-lysyl-[protein] + AMP + diphosphate + H(+)
Not found in this genome: BioW (COG1424)

Pathway or system: Biotin biosynthesis.
